Pathway: Starch and sucrose metabolism - Marinomonas mediterranea
KEGG pathway mme00500
Organism: Marinomonas mediterranea (Prokaryotes > Bacteria > other Gammaproteobacteria > Marinomonas)
The steps and any description are KEGG's general ones. This genome's genes are matched to them by orthology.
Only part of this genome's gene assignments is listed here.
Class: Metabolism > Carbohydrate metabolism

## Reactions
* Amylose <=> Starch (R02110, EC 2.4.1.18). Catalysed by 1,4-alpha-glucan branching enzyme: Marme_3128.
* Starch => Maltodextrin. Starch + n H2O <=> (n+1) Maltodextrin (R11261, EC 3.2.1.68). Catalysed by isoamylase: Marme_3129.
* D-Glucose 1-phosphate <=> D-Glucose 6-phosphate (R08639, EC 5.4.2.2). Catalysed by phosphoglucomutase: Marme_2045.
* D-Glucose => D-Glucose 6-phosphate. ATP + D-Glucose <=> ADP + D-Glucose 6-phosphate (R00299, EC 2.7.1.2). Catalysed by glucokinase: Marme_1040.
* D-Glucose 6-phosphate <=> D-Fructose 6-phosphate (R00771, EC 5.3.1.9). Catalysed by glucose-6-phosphate isomerase: Marme_3611.
* D-Fructose => D-Fructose 6-phosphate. ATP + D-Fructose <=> ADP + D-Fructose 6-phosphate (R00760, EC 2.7.1.4). Catalysed by fructokinase: Marme_4041.
* Sucrose <=> D-Fructose + D-Glucose 1-phosphate. Sucrose + Orthophosphate <=> D-Fructose + D-Glucose 1-phosphate (R00803, EC 2.4.1.7). Catalysed by sucrose phosphorylase: Marme_2483.

## Modules complete in this genome
* Glycogen biosynthesis, glucose-1P => glycogen/starch (M00854)
